Organism: Manihot esculenta
Source: MapMan bin assignment (MapMan store resource 540)

Genes assigned to this bin (4):
LOC110625207, manes.07g068300, LOC110618894, LOC110625093

MapMan bin: Cell wall organisation > hemicellulose > xyloglucan > modification and degradation > 1,2-alpha-fucosidase
Identifier: 21.2.1.2.3
Parent bin: Cell wall organisation > hemicellulose > xyloglucan > modification and degradation
